A KEGG organism pathway
Organism: Arcobacter roscoffensis (Prokaryotes > Bacteria > Campylobacterota > Arcobacter)
Genes are placed on KEGG's reference pathway by orthology. The organism may not use every step.

[Reactions]
- O-1-Alk-1-enyl-2-acyl-sn-glycero-3-phosphoethanolamine => 1-(1-Alkenyl)-sn-glycero-3-phosphoethanolamine. O-1-Alk-1-enyl-2-acyl-sn-glycero-3-phosphoethanolamine + H2O <=> 1-(1-Alkenyl)-sn-glycero-3-phosphoethanolamine + Carboxylate (R07379, EC 3.1.1.4). Catalysed by phospholipase A1/A2: NJU99_10220.
- 1-Radyl-2-acyl-sn-glycero-3-phosphocholine => 1-Organyl-2-lyso-sn-glycero-3-phosphocholine. 1-Radyl-2-acyl-sn-glycero-3-phosphocholine + H2O <=> 1-Organyl-2-lyso-sn-glycero-3-phosphocholine + Carboxylate (R07387, EC 3.1.1.4). Catalysed by phospholipase A1/A2: NJU99_10220.

The pathway described above: Ether lipid metabolism - Arcobacter roscoffensis
KEGG pathway aros00565
Class: Metabolism > Lipid metabolism
